One subsystem of 436397.5 (emmamglass/ProbioticsAndWomensHealth), a genome-scale metabolic model of Streptomyces sudanensis: 12 reactions and 16 genes.
The model file names no subsystems; reactions are grouped by the subsystem or pathway that their identifiers have in BiGG, VMH, KEGG or MetaCyc, so a group may be only a fragment of its pathway.
The model names genes by KEGG entries, such as ace:Acel_1648. These are probably homologs, not this organism's own genes.

reaction | equation | compartment | EC | gene rule | PMID
Molybdenum Cofactor Biosynthesis Protein 1 | H2O + GTP -> 8-amino-2,12,12-trihydroxy-4,4a,5a,6,9,10,11,11a,12,12a-decahydro-[1,3,2]dioxaphosphinino[4',5':5,6]pyrano[3,2-g]pteridine 2-oxide + PPi + H+ | cytosol | 4.1.99.18 | ace:Acel_1648 or srn:A4G23_01055 or mtuh:I917_06110 | -
Aminodeoxychorismate Synthase | L-Glutamine + Chorismate <-> ADC + L-Glutamate | cytosol | 2.6.1.85 | srn:A4G23_00791 or rha:RHA1_ro06665 or srn:A4G23_02716 | -
Tetrahydromethanopterin:Alpha-L-Glutamate Ligase (Adp-Forming) | H4MPT + ATP + L-Glutamate -> tetrahydrosarcinapterin + ADP + Phosphate + H+ | cytosol | 6.3.2.33 | ali:AZOLI_p10699 | -
Gtp 8,9-Hydrolase | H2O + GTP -> Formamidopyrimidine nucleoside triphosphate + H+ | cytosol | 3.5.4.16 | spav:Spa2297_18185 or fmo:C4N19_01830 | -
Formamidopyrimidine Nucleoside Triphosphate Amidohydrolase | H2O + Formamidopyrimidine nucleoside triphosphate <-> 2,5-Diaminopyrimidine nucleoside triphosphate + Formate + H+ | cytosol | 3.5.4.16 | spav:Spa2297_18185 or fmo:C4N19_01830 | -
2,5-Diaminopyrimidine Nucleoside Triphosphate Mutase | 2,5-Diaminopyrimidine nucleoside triphosphate <-> 2,5-Diamino-6-(5'-triphosphoryl-3',4'-trihydroxy-2'-oxopentyl)- amino-4-oxopyrimidine | cytosol | 3.5.4.16 | spav:Spa2297_18185 or fmo:C4N19_01830 | -
2-Amino-4-Hydroxy-6-(Erythro-1,2,3-Trihydroxypropyl) Dihydropteridine Triphosphate Hydrolase | 2,5-Diamino-6-(5'-triphosphoryl-3',4'-trihydroxy-2'-oxopentyl)- amino-4-oxopyrimidine -> H2O + 7,8-Dihydroneopterin 3'-triphosphate | cytosol | 3.5.4.16 | spav:Spa2297_18185 or fmo:C4N19_01830 | -
2-Amino-4-Hydroxy-6-(Erythro-1,2,3-Trihydroxypropyl) Dihydropteridine Triphosphate Phosphohydrolase (Alkaline Optimum) | 7,8-Dihydroneopterin 3'-triphosphate + 3 H2O -> 3 Phosphate + 2 H+ + Dihydroneopterin | cytosol | 3.1.3.1 | srn:A4G23_01256 or sgu:SGLAU_05130 or llm:llmg_1854 | -
Dihydroneopterin Aldolase | Dihydroneopterin <-> Glycolaldehyde + 6-hydroxymethyl dihydropterin | cytosol | 4.1.2.25 | srn:A4G23_03105 | -
2-Amino-4-hydroxy-6-hydroxymethyl-7,8-dihydropteridine:4- | ABEE + 6-hydroxymethyl dihydropterin <-> H2O + Dihydropteroate | cytosol | 2.5.1.15 | srn:A4G23_03754 or srn:A4G23_03107 | -
2-amino-4-hydroxy-6-hydroxymethyldihydropteridine diphosphokinase | ATP + 6-hydroxymethyl dihydropterin <-> AMP + 2 H+ + 2-Amino-4-hydroxy-6-hydroxymethyl-7-8-dihydropteridinediphosphate | cytosol | 2.7.6.3 | srn:A4G23_03104 | -
(2-amino-4-hydroxy-7,8-dihydropteridin-6-yl)methyl-diphosphate:4-aminobenzoate 2-amino-4-hydroxydihydropteridine-6-methenyltransferase | ABEE + 2-Amino-4-hydroxy-6-hydroxymethyl-7-8-dihydropteridinediphosphate -> Dihydropteroate + PPi | cytosol | 2.5.1.15 | srn:A4G23_03754 or srn:A4G23_03107 | -

Genes: ace:Acel_1648, srn:A4G23_01055, mtuh:I917_06110, srn:A4G23_03105, srn:A4G23_01256, sgu:SGLAU_05130, llm:llmg_1854, srn:A4G23_03754, srn:A4G23_03107, ali:AZOLI_p10699, srn:A4G23_00791, rha:RHA1_ro06665, srn:A4G23_02716, spav:Spa2297_18185, fmo:C4N19_01830, srn:A4G23_03104

Subsystem: Folate biosynthesis